Malonyl-CoA biosynthesis in Parafannyhessea umbonata

Class: Lipid metabolism. Proteins placed by automatic annotation (unreviewed entries).

Sub-pathway: malonyl-CoA from acetyl-CoA
Step 1 of 1: acetyl-CoA carboxytransferase (EC 2.1.3.15). Genes: accA (SAMN04487824_10252, A0A1G6I8P7)
  N(6)-carboxybiotinyl-L-lysyl-[protein] + acetyl-CoA = N(6)-biotinyl-L-lysyl-[protein] + malonyl-CoA [RHEA:54728]
